A KEGG organism pathway
Organism: Lactococcus petauri (Prokaryotes > Bacteria > Bacilli > Lactococcus)
Projected from a reference pathway through KEGG orthologs, so not all of it need apply to this organism.
Only part of this genome's gene assignments is listed here.

Reaction sequence 1:
(1) D-Glucose 1-phosphate => dTDP-glucose. dTTP + D-Glucose 1-phosphate <=> Diphosphate + dTDP-glucose (R02328, EC 2.7.7.24). Catalysed by glucose-1-phosphate thymidylyltransferase: rfbA (lgb_00118).
(2) dTDP-glucose => dTDP-4-oxo-6-deoxy-D-glucose. dTDP-glucose <=> dTDP-4-oxo-6-deoxy-D-glucose + H2O (R06513, EC 4.2.1.46). Catalysed by dTDP-glucose 4,6-dehydratase: rmlB (lgb_00121).
(3) dTDP-4-oxo-6-deoxy-D-glucose <=> dTDP-4-dehydro-beta-L-rhamnose (R06514, EC 5.1.3.13). Catalysed by dTDP-4-dehydrorhamnose 3,5-epimerase: rfbC (lgb_00119).
(4) dTDP-4-dehydro-beta-L-rhamnose => dTDP-L-rhamnose. dTDP-L-rhamnose + NADP+ <=> dTDP-4-dehydro-beta-L-rhamnose + NADPH + H+ (R02777, EC 1.1.1.133). Catalysed by dTDP-4-dehydrorhamnose reductase: rmlD_1 (lgb_00122), rmlD_2 (lgb_00174).

This pathway is Polyketide sugar unit biosynthesis - Lactococcus petauri.
KEGG pathway lpet00523
Class: Metabolism > Metabolism of terpenoids and polyketides

Modules complete in this genome:
* dTDP-L-Rha biosynthesis, Glc-1P => dTDP-L-Rha (M00793)
